Protein biosynthesis > organelle machinery > plastidial ribosome biogenesis > plastidial ribosome-associated proteins > ribosome biogenesis factor (PAC)
Zea mays, MapMan bin assignment (MapMan store resource 537)

Identifier: 17.6.2.4.2
Parent bin: Protein biosynthesis > organelle machinery > plastidial ribosome biogenesis > plastidial ribosome-associated proteins

Genes assigned to this bin (1):
- LOC100283570 (PAC)
